Gut microbiome atlas model msp_0561: Lipopolysaccharide biosynthesis
Organism: unclassified Lachnospiraceae (metagenomic species pangenome msp_0561)
4 reactions.
The model file names no subsystems; reactions are grouped by the subsystem or pathway that their identifiers have in BiGG, VMH, KEGG or MetaCyc, so a group may be only a fragment of its pathway.

reaction | equation | compartment | EC | gene rule | PMID
rxn02405: CTP:3-deoxy-D-manno-octulosonate cytidylyltransferase | CTP + KDO => PPi + CMP-KDO | cytosol | 2.7.7.38 | - | -
rxn03181: ATP:2,3,2',3'-tetrakis(3-hydroxytetradecanoyl)-D-glucosaminyl-beta- | ATP + Lipid A disaccharide => ADP + Lipid IV(A) | cytosol | 2.7.1.130 | - | -
rxn06729: (R)-3-Hydroxytetradecanoly-[acyl-carrier-protein]:UDP-N-acetyl- | UDP-N-acetylglucosamine + HMA => UDP-3-O-(beta-hydroxymyristoyl)-N-acetylglucosamine + ACP | cytosol | 2.3.1.129 | - | -
rxn06865: Endotoxin Synthesis (lauroyl transferase) | kdo2-lipid iva + Dodecanoyl-ACP => Lauroyl-KDO2-lipid IV(A) + ACP | cytosol | 2.3.1.- | - | -